DUMP biosynthesis in Mesoflavibacter zeaxanthinifaciens subsp. sabulilitoris

Class: Pyrimidine metabolism. Proteins placed by automatic annotation (unreviewed entries).

Sub-pathway: dUMP from dCTP (dUTP route)
Step 2 of 2: dUTP diphosphatase (EC 3.6.1.23). Genes: dut (C7H61_13630, A0A2T1N6H8)
  dUTP + H2O = dUMP + diphosphate + H(+) [RHEA:10248]
